Organism: Capsicum annuum. Proteins placed by automatic annotation (unreviewed entries).

Sub-pathway: L-methionine from S-methyl-5-thio-alpha-D-ribose 1-phosphate
Step 1 of 6: S-methyl-5-thioribose-1-phosphate isomerase (EC 5.3.1.23). Genes: T459_21340 (A0A1U8DRF1)
  5-(methylsulfanyl)-alpha-D-ribose 1-phosphate = 5-(methylsulfanyl)-D-ribulose 1-phosphate [RHEA:19989]
Step 3 of 6: acireductone synthase (EC 3.1.3.77); methylthioribulose 1-phosphate dehydratase (EC 4.2.1.109). Genes: T459_20627 (A0A1U8HCP1)
  5-methylsulfanyl-2,3-dioxopentyl phosphate + H2O = 1,2-dihydroxy-5-(methylsulfanyl)pent-1-en-3-one + phosphate [RHEA:21700]
  5-(methylsulfanyl)-D-ribulose 1-phosphate = 5-methylsulfanyl-2,3-dioxopentyl phosphate + H2O [RHEA:15549]
Step 5 of 6: acireductone dioxygenase (Fe(2+)-requiring) (EC 1.13.11.54); acireductone dioxygenase (Ni(2+)-requiring) (EC 1.13.11.53). Genes: ARD (K7QJC5), T459_07963 (A0A2G2ZV57), T459_07986 (A0A2G2ZV75)
  1,2-dihydroxy-5-(methylsulfanyl)pent-1-en-3-one + O2 = 4-methylsulfanyl-2-oxobutanoate + formate + 2 H(+) [RHEA:24504]
  1,2-dihydroxy-5-(methylsulfanyl)pent-1-en-3-one + O2 = 3-(methylsulfanyl)propanoate + CO + formate + 2 H(+) [RHEA:14161]

Not placed at a step:
Other members. Genes: T459_07964 (A0A2G2ZV51)

Pathway: L-methionine biosynthesis via salvage pathway (amino-acid biosynthesis) in Capsicum annuum.
